Pathway: Carbon fixation in photosynthetic organisms - Humibacter ginsenosidimutans
KEGG pathway huw00710
Organism: Humibacter ginsenosidimutans (Prokaryotes > Bacteria > Actinomycetota > Humibacter)
Genes are placed on KEGG's reference pathway by orthology. The organism may not use every step.
Only part of this genome's gene assignments is listed here.
Class: Metabolism > Energy metabolism

[CAM (Crassulacean acid metabolism), dark (module M00168, complete in this genome)]
(1) Phosphoenolpyruvate + CO2 => Oxaloacetate. Orthophosphate + Oxaloacetate <=> H2O + Phosphoenolpyruvate + CO2 (R00345, EC 4.1.1.31). Catalysed by phosphoenolpyruvate carboxylase: FPZ11_07160.
(2) Oxaloacetate => (S)-Malate. (S)-Malate + NAD+ <=> Oxaloacetate + NADH + H+ (R00342, EC 1.1.1.37). Catalysed by malate dehydrogenase: FPZ11_10670.

[Reductive pentose phosphate cycle (Calvin cycle) (module M00165, partly present)]
(1) CO2 + D-Ribulose 1,5-bisphosphate => 3-Phospho-D-glycerate. Reaction R00024.
(2) 3-Phospho-D-glycerate => 3-Phospho-D-glyceroyl phosphate. ATP + 3-Phospho-D-glycerate <=> ADP + 3-Phospho-D-glyceroyl phosphate (R01512, EC 2.7.2.3). Catalysed by phosphoglycerate kinase: FPZ11_02300.
(3) 3-Phospho-D-glyceroyl phosphate => D-Glyceraldehyde 3-phosphate. D-Glyceraldehyde 3-phosphate + Orthophosphate + NAD+ <=> 3-Phospho-D-glyceroyl phosphate + NADH + H+ (R01061, EC 1.2.1.12). Catalysed by glyceraldehyde 3-phosphate dehydrogenase (phosphorylating): gap (FPZ11_02305).
(4) D-Glyceraldehyde 3-phosphate <=> Glycerone phosphate (R01015, EC 5.3.1.1). Catalysed by triosephosphate isomerase (TIM): FPZ11_02295.
(5) D-Glyceraldehyde 3-phosphate + Glycerone phosphate => D-Fructose 1,6-bisphosphate. D-Fructose 1,6-bisphosphate <=> Glycerone phosphate + D-Glyceraldehyde 3-phosphate (R01068, EC 4.1.2.13). Catalysed by fructose-bisphosphate aldolase, class II: fbaA (FPZ11_06180), FPZ11_08655.
(6) D-Fructose 1,6-bisphosphate => D-Fructose 6-phosphate. D-Fructose 1,6-bisphosphate + H2O <=> D-Fructose 6-phosphate + Orthophosphate (R00762, EC 3.1.3.11). Catalysed by fructose-1,6-bisphosphatase II: glpX (FPZ11_06175).
(7) D-Fructose 6-phosphate + D-Glyceraldehyde 3-phosphate <=> D-Erythrose 4-phosphate + D-Xylulose 5-phosphate (R01067, EC 2.2.1.1). Catalysed by transketolase: FPZ11_02245.
(8) D-Erythrose 4-phosphate + Glycerone phosphate => Sedoheptulose 1,7-bisphosphate. Sedoheptulose 1,7-bisphosphate <=> Glycerone phosphate + D-Erythrose 4-phosphate (R01829, EC 4.1.2.13). Catalysed by fructose-bisphosphate aldolase, class II: fbaA, FPZ11_08655.
(9) From the product of step 7: D-Erythrose 4-phosphate + D-Fructose 6-phosphate => Sedoheptulose 7-phosphate + D-Glyceraldehyde 3-phosphate. Sedoheptulose 7-phosphate + D-Glyceraldehyde 3-phosphate <=> D-Erythrose 4-phosphate + D-Fructose 6-phosphate (R08575, EC 2.2.1.2). Catalysed by transaldolase: tal (FPZ11_02250).
(10) From the product of step 8: Sedoheptulose 1,7-bisphosphate => Sedoheptulose 7-phosphate. Reaction R01845.
(11) Sedoheptulose 7-phosphate + D-Glyceraldehyde 3-phosphate <=> D-Ribose 5-phosphate + D-Xylulose 5-phosphate (R01641, EC 2.2.1.1). Catalysed by transketolase: FPZ11_02245.
(12) D-Ribose 5-phosphate <=> D-Ribulose 5-phosphate (R01056, EC 5.3.1.6). Catalysed by ribose 5-phosphate isomerase B: FPZ11_03840.
(13) From the product of step 11: D-Xylulose 5-phosphate => D-Ribulose 5-phosphate. D-Ribulose 5-phosphate <=> D-Xylulose 5-phosphate (R01529, EC 5.1.3.1). Catalysed by ribulose-phosphate 3-epimerase: rpe (FPZ11_02580).
(14) D-Ribulose 5-phosphate => D-Ribulose 1,5-bisphosphate. Reaction R01523.

[Modules complete in this genome]
CAM (Crassulacean acid metabolism), dark (M00168)
